A KEGG organism pathway
Organism: Spirosoma taeanense (Prokaryotes > Bacteria > Bacteroidota > Spirosoma)
The steps and any description are KEGG's general ones. This genome's genes are matched to them by orthology.
Only part of this genome's gene assignments is listed here.

[Reaction sequence 1 (genes listed for only part of it)]
1) UDP-N-acetyl-alpha-D-glucosamine => UDP-3-O-(3-hydroxytetradecanoyl)-N-acetylglucosamine. (3R)-3-Hydroxytetradecanoyl-[acyl-carrier protein] + UDP-N-acetyl-alpha-D-glucosamine <=> Acyl-carrier protein + UDP-3-O-(3-hydroxytetradecanoyl)-N-acetylglucosamine (R04567, EC 2.3.1.129). Catalysed by UDP-N-acetylglucosamine acyltransferase: lpxA (HNV11_18105).
2) UDP-3-O-(3-hydroxytetradecanoyl)-N-acetylglucosamine => UDP-3-O-(3-hydroxytetradecanoyl)-D-glucosamine. UDP-3-O-(3-hydroxytetradecanoyl)-N-acetylglucosamine + H2O <=> UDP-3-O-(3-hydroxytetradecanoyl)-D-glucosamine + Acetate (R04587, EC 3.5.1.108). Catalysed by UDP-3-O-[3-hydroxymyristoyl] N-acetylglucosamine deacetylase / 3-hydroxyacyl-[acyl-carrier-protein] dehydratase: HNV11_18110.
3) UDP-3-O-(3-hydroxytetradecanoyl)-D-glucosamine => UDP-2,3-bis(3-hydroxytetradecanoyl)glucosamine. UDP-3-O-(3-hydroxytetradecanoyl)-D-glucosamine + (3R)-3-Hydroxytetradecanoyl-[acyl-carrier protein] <=> UDP-2,3-bis(3-hydroxytetradecanoyl)glucosamine + Acyl-carrier protein (R04550, EC 2.3.1.191). Catalysed by UDP-3-O-[3-hydroxymyristoyl] glucosamine N-acyltransferase: HNV11_05530, lpxD (HNV11_18115).
4) UDP-2,3-bis(3-hydroxytetradecanoyl)glucosamine => Lipid X. UDP-2,3-bis(3-hydroxytetradecanoyl)glucosamine + H2O <=> UMP + Lipid X (R04549, EC 3.6.1.54). Catalysed by UDP-2,3-diacylglucosamine hydrolase: HNV11_07915.
5) UDP-2,3-bis(3-hydroxytetradecanoyl)glucosamine + Lipid X => Lipid A disaccharide. UDP-2,3-bis(3-hydroxytetradecanoyl)glucosamine + Lipid X <=> UDP + Lipid A disaccharide (R04606, EC 2.4.1.182). Catalysed by lipid-A-disaccharide synthase: lpxB (HNV11_18910).
6) Lipid A disaccharide => 2,3,2'3'-Tetrakis(3-hydroxytetradecanoyl)-D-glucosaminyl-1,6-beta-D-glucosamine 1,4'-bisphosphate. ATP + Lipid A disaccharide <=> ADP + 2,3,2'3'-Tetrakis(3-hydroxytetradecanoyl)-D-glucosaminyl-1,6-beta-D-glucosamine 1,4'-bisphosphate (R04657, EC 2.7.1.130). Catalysed by tetraacyldisaccharide 4'-kinase: lpxK (HNV11_08455).
7) 2,3,2'3'-Tetrakis(3-hydroxytetradecanoyl)-D-glucosaminyl-1,6-beta-D-glucosamine 1,4'-bisphosphate => 3-Deoxy-D-manno-octulosonyl-lipid IV(A). 2,3,2'3'-Tetrakis(3-hydroxytetradecanoyl)-D-glucosaminyl-1,6-beta-D-glucosamine 1,4'-bisphosphate + CMP-3-deoxy-D-manno-octulosonate <=> 3-Deoxy-D-manno-octulosonyl-lipid IV(A) + CMP (R04658, EC 2.4.99.12). Catalysed by 3-deoxy-D-manno-octulosonic-acid transferase: HNV11_02635.
8) 3-Deoxy-D-manno-octulosonyl-lipid IV(A) => KDO2-lipid IVA. 3-Deoxy-D-manno-octulosonyl-lipid IV(A) + CMP-3-deoxy-D-manno-octulosonate <=> KDO2-lipid IVA + CMP (R05074, EC 2.4.99.13). Catalysed by 3-deoxy-D-manno-octulosonic-acid transferase: HNV11_02635.
9) KDO2-lipid IVA => Lauroyl-KDO2-lipid IV(A). Dodecanoyl-[acyl-carrier protein] + KDO2-lipid IVA <=> Lauroyl-KDO2-lipid IV(A) + Acyl-carrier protein (R05146, EC 2.3.1.241). Catalysed by Kdo2-lipid IVA lauroyltransferase/acyltransferase: HNV11_15490.
10) Lauroyl-KDO2-lipid IV(A) => KDO2-lipid A. Reaction R05075.

[Further reactions]
Octadecanoyl-[acyl-carrier protein] + H. pylori KDO2-lipid IVA <=> Stearoyl-KDO2-lipid IVA + Acyl-carrier protein (R12193, EC 2.3.1.-). Catalysed by Kdo2-lipid IVA lauroyltransferase/acyltransferase: HNV11_15490.
3-Deoxy-D-manno-octulosonyl-lipid IV(A) + CMP-3-deoxy-D-manno-octulosonate <=> Di[3-deoxy-D-manno-octulosonyl]-lipid IV(A) + CMP (R06285, EC 2.4.99.13). Catalysed by 3-deoxy-D-manno-octulosonic-acid transferase: HNV11_02635.

Name of this pathway: Lipopolysaccharide biosynthesis - Spirosoma taeanense
KEGG pathway stae00540
Class: Metabolism > Glycan biosynthesis and metabolism
